L-serine biosynthesis I

Organism: Boechera stricta
Source: BstrictaCyc enzyme list, placed on PMN pathways by enzyme name (computationally predicted pathway/genome database)

Reaction steps:
1. 3-phospho-D-glycerate + NAD+ <=> H+ + 3-phosphooxypyruvate + NADH (EC 1.1.1.95; PGLYCDEHYDROG-RXN)
   enzyme: D-3-phosphoglycerate dehydrogenase, encoded by Bostr.19424s0714, Bostr.7867s1272, Bostr.18351s0017, Bostr.7128s0383
2. L-glutamate + 3-phosphooxypyruvate <=> O-phospho-L-serine + 2-oxoglutarate (EC 2.6.1.52; PSERTRANSAM-RXN)
   enzyme: 3-phosphoserine aminotransferase, encoded by Bostr.7867s1423, Bostr.18351s0223
3. O-phospho-L-serine + H2O => L-serine + phosphate (EC 3.1.3.3; RXN0-5114; location: periplasm (sensu Gram-negative Bacteria), cytosol)
   no enzyme is linked to this step in the database

Genes (6): Bostr.19424s0714, Bostr.7867s1272, Bostr.18351s0017, Bostr.7128s0383, Bostr.7867s1423, Bostr.18351s0223

Identifier: SERSYN-PWY
Pathway class: L-serine Biosynthesis
Linked pathways: 3-phospho-D-glycerate -> glycolysis I (from glucose 6-phosphate); L-serine -> L-tryptophan biosynthesis -> glycine biosynthesis I -> L-cysteine biosynthesis I; 3-phospho-D-glycerate -> Glycolysis
Evidence in the reference record: experimental

Summary (from the reference record of this pathway):
Serine biosynthesis in plants proceeds by two pathways, the so called phosphorylated pathway and the glycolate pathway. In the phosphorylated pathway (depicted here), serine is derived from 3-phosphoglycerate, an intermediate of glycolysis. This pathway also operates in bacteria, yeast, and animals. In the glycolate pathway, which is part of photorespiration (photorespiration), serine is derived from glycolate via glycine. The glycolate pathway dominates in the photosynthetic tissues. Most of the serine produced in this pathway continues with the photorespiration pathway and is returned to Calvin cycle via hydroxypyruvate and glycerate. The phosphorylated pathway is thought to contribute to serine biosynthesis in the dark and in non-photosynthetic tissues. Genes of the phosphorylated pathway are upregulated by high salinity, flood and cold. It indicates that the phosphorylated pathway is also important in supplying serine under environmental stresses.
